Sulfite reduction in Ferrimonas aestuarii

Class: Sulfur metabolism. Proteins placed by automatic annotation (unreviewed entries).

Member. Genes: FCL42_19220 (A0A4U1BHC3)
  [protein]-disulfide + hydrogen sulfide + 2 A + 3 H2O = [protein]-dithiol + sulfite + 2 AH2 + H(+) [RHEA:51676]
